A KEGG organism pathway
Organism: Burkholderia glumae BGR1 (Prokaryotes > Bacteria > Betaproteobacteria > Burkholderia)
Genes are placed on KEGG's reference pathway by orthology. The organism may not use every step.

[Reaction sequence 1]
(1) Catechol => cis,cis-Muconate. Catechol + Oxygen <=> cis,cis-Muconate (R00817, EC 1.13.11.1). Catalysed by catechol 1,2-dioxygenase: bglu_2g07160.
(2) cis,cis-Muconate <=> (S)-5-Oxo-2,5-dihydrofuran-2-acetate (R06989, EC 5.5.1.1). Catalysed by muconate cycloisomerase: bglu_2g07140.
(3) (S)-5-Oxo-2,5-dihydrofuran-2-acetate <=> 2-Oxo-2,3-dihydrofuran-5-acetate (R06990, EC 5.3.3.4). Catalysed by muconolactone D-isomerase: bglu_2g07150.
(4) 2-Oxo-2,3-dihydrofuran-5-acetate => 3-Oxoadipate. 2-Oxo-2,3-dihydrofuran-5-acetate + H2O <=> 3-Oxoadipate (R02991, EC 3.1.1.24). Catalysed by 3-oxoadipate enol-lactonase: bglu_2g00650, bglu_2g01160.

[Further reactions]
* Cyclohexane-1-carboxylate => trans-4-Hydroxycyclohexanecarboxylate. Cyclohexane-1-carboxylate + 2 Reduced ferredoxin + Oxygen + 2 H+ <=> trans-4-Hydroxycyclohexanecarboxylate + 2 Oxidized ferredoxin + H2O (R13327, EC 1.14.15.40). Catalysed by 3-phenylpropionate/trans-cinnamate dioxygenase ferredoxin reductase component: bglu_2g18570; ferredoxin, 2Fe-2S: bglu_1g24650.
* 4-Hydroxy-2-oxopentanoate => Acetaldehyde + Pyruvate. Acetaldehyde + Pyruvate <=> 4-Hydroxy-2-oxopentanoate (R00750, EC 4.1.3.39). Catalysed by 4-hydroxy 2-oxovalerate aldolase: bglu_2g02770, bglu_2g05720.
* Acetaldehyde <=> Acetyl-CoA. Acetaldehyde + CoA + NAD+ <=> Acetyl-CoA + NADH + H+ (R00228, EC 1.2.1.10). Catalysed by acetaldehyde dehydrogenase: bglu_2g02760.
* 2-Hydroxymuconate <=> gamma-Oxalocrotonate (R03966, EC 5.3.2.6). Catalysed by 4-oxalocrotonate tautomerase: bglu_2g00970.
* 3-Oxoadipate => 3-Oxoadipyl-CoA. Succinyl-CoA + 3-Oxoadipate <=> Succinate + 3-Oxoadipyl-CoA (R02990, EC 2.8.3.6). Catalysed by 3-oxoadipate CoA-transferase, alpha subunit: bglu_2g00620; 3-oxoadipate CoA-transferase, beta subunit: bglu_2g00630.
* 3-Oxoadipyl-CoA => Succinyl-CoA + Acetyl-CoA. Succinyl-CoA + Acetyl-CoA <=> CoA + 3-Oxoadipyl-CoA (R00829, EC 2.3.1.16, 2.3.1.174). Catalysed by acetyl-CoA acyltransferase: bglu_1g13730, bglu_1g30700; 3-oxoadipyl-CoA thiolase: bglu_2g03350.
* 3,4-Dihydroxybenzoate => 3-Carboxy-cis,cis-muconate. 3,4-Dihydroxybenzoate + Oxygen <=> 3-Carboxy-cis,cis-muconate (R01631, EC 1.13.11.3). Catalysed by protocatechuate 3,4-dioxygenase, alpha subunit: bglu_2g12070; protocatechuate 3,4-dioxygenase, beta subunit: bglu_2g12060.
* 3-Carboxy-cis,cis-muconate => 2-Carboxy-2,5-dihydro-5-oxofuran-2-acetate. 2-Carboxy-2,5-dihydro-5-oxofuran-2-acetate <=> 3-Carboxy-cis,cis-muconate (R03307, EC 5.5.1.2). Catalysed by 3-carboxy-cis,cis-muconate cycloisomerase: bglu_2g00640.
* 2-Carboxy-2,5-dihydro-5-oxofuran-2-acetate <=> 2-Oxo-2,3-dihydrofuran-5-acetate. 2-Carboxy-2,5-dihydro-5-oxofuran-2-acetate <=> 2-Oxo-2,3-dihydrofuran-5-acetate + CO2 (R03470, EC 4.1.1.44). Catalysed by 4-carboxymuconolactone decarboxylase: bglu_2g00660, bglu_2g12110, bglu_2g12840, bglu_2g22680.
* 4-Hydroxybenzoate <=> 3,4-Dihydroxybenzoate. 4-Hydroxybenzoate + Oxygen + NADPH + H+ <=> 3,4-Dihydroxybenzoate + NADP+ + H2O (R01298, EC 1.14.13.2). Catalysed by p-hydroxybenzoate 3-monooxygenase: bglu_2g00610.
* 4-Hydroxybenzoyl-CoA => 4-Hydroxybenzoate. 4-Hydroxybenzoyl-CoA + H2O <=> 4-Hydroxybenzoate + CoA (R01301, EC 3.1.2.23). Catalysed by 4-hydroxybenzoyl-CoA thioesterase: bglu_2g11430.
* Pimeloyl-CoA => 6-Carboxyhex-2-enoyl-CoA. Pimeloyl-CoA + NAD+ <=> 6-Carboxyhex-2-enoyl-CoA + NADH + H+ (R05311, EC 1.3.1.62). Catalysed by pimeloyl-CoA dehydrogenase large subunit: bglu_1g25770; pimeloyl-CoA dehydrogenase small subunit: bglu_1g25760, bglu_1g31960.
* 3-Hydroxypimeloyl-CoA => 3-Oxopimeloyl-CoA. 3-Hydroxypimeloyl-CoA + NAD+ <=> 3-Oxopimeloyl-CoA + NADH + H+ (R05305, EC 1.1.1.35). Catalysed by 3-hydroxyacyl-CoA dehydrogenase: bglu_1g13710, bglu_1g30710, bglu_1g31980.
* 3-Oxopimeloyl-CoA => Glutaryl-CoA. 3-Oxopimeloyl-CoA + CoA <=> Glutaryl-CoA + Acetyl-CoA (R05586, EC 2.3.1.16). Catalysed by acetyl-CoA acyltransferase: bglu_1g13730, bglu_1g30700.
* Glutaryl-CoA => Crotonoyl-CoA. Glutaryl-CoA + Electron-transferring flavoprotein <=> Crotonoyl-CoA + Reduced electron-transferring flavoprotein + CO2 (R02488, EC 1.3.8.6). Catalysed by glutaryl-CoA dehydrogenase: bglu_1g06890.
* Crotonoyl-CoA => (S)-3-Hydroxybutanoyl-CoA. (S)-3-Hydroxybutanoyl-CoA <=> Crotonoyl-CoA + H2O (R03026, EC 4.2.1.17). Catalysed by enoyl-CoA hydratase: bglu_1g04500.
* Acetoacetyl-CoA => Acetyl-CoA. 2 Acetyl-CoA <=> CoA + Acetoacetyl-CoA (R00238, EC 2.3.1.16, 2.3.1.9). Catalysed by acetyl-CoA C-acetyltransferase: bglu_1g13730, bglu_1g14720, bglu_1g15930, bglu_1g32390; acetyl-CoA acyltransferase: bglu_1g13730, bglu_1g30700.
* (1E)-4-Oxobut-1-ene-1,2,4-tricarboxylate => 4-Carboxy-4-hydroxy-2-oxoadipate. 4-Carboxy-4-hydroxy-2-oxoadipate <=> (1E)-4-Oxobut-1-ene-1,2,4-tricarboxylate + H2O (R04478, EC 4.2.1.83). Catalysed by 4-oxalomesaconate hydratase: bglu_2g05750.

[Compounds on the reference map, across all species]
Pyruvate; Acetyl-CoA; Oxaloacetate; Acetaldehyde; Catechol; Succinyl-CoA; Phenol; 4-Hydroxybenzoate; Benzoate; 2,3-Dihydroxybenzoate; 3,4-Dihydroxybenzoate; Acetoacetyl-CoA; Benzoyl-CoA; Glutaryl-CoA; Hydroquinone; 3-Hydroxybenzoate; 2-Hydroxy-2,4-pentadienoate; 2,5-Dihydroxybenzoate; 2-Hydroxymuconate semialdehyde; 3-Oxoadipate; Crotonoyl-CoA; Pimeloyl-CoA; (S)-3-Hydroxybutanoyl-CoA; 3-Carboxy-cis,cis-muconate; 2-Carboxy-2,5-dihydro-5-oxofuran-2-acetate; Benzene; Resorcinol; 2-Maleylacetate; 3-Oxoadipyl-CoA; Glutaconyl-1-CoA; cis,cis-Muconate; 2-Hydroxymuconate; 4-Methoxybenzoate; Benzene-1,2,4-triol; 4-Hydroxybenzoyl-CoA; gamma-Oxalocrotonate; 2-Oxo-2,3-dihydrofuran-5-acetate; 4-Hydroxy-2-oxopentanoate; 2-Pyrone-4,6-dicarboxylate; 3-Hydroxy-cis,cis-muconate; 4-Oxocyclohexanecarboxylate; cis-1,2-Dihydrobenzene-1,2-diol; 4-Carboxy-4-hydroxy-2-oxoadipate; (1E,3E)-4-Hydroxybuta-1,3-diene-1,2,4-tricarboxylate; trans-4-Hydroxycyclohexanecarboxylate; (1E)-4-Oxobut-1-ene-1,2,4-tricarboxylate; 3-Carboxy-2-hydroxymuconate semialdehyde; 4-Carboxy-2-hydroxymuconate semialdehyde; 3-Carboxy-2,5-dihydro-5-oxofuran-2-acetate; 2-Hydroxy-2-hydropyrone-4,6-dicarboxylate; Parapyruvate; 4-Methylene-2-oxoglutarate; (1R,6S)-1,6-Dihydroxycyclohexa-2,4-diene-1-carboxylate; Cyclohexa-1,5-diene-1-carbonyl-CoA; 2-Aminobenzenesulfonate; 3-Sulfocatechol; 3-Hydroxypimeloyl-CoA; 3-Oxopimeloyl-CoA; 6-Carboxyhex-2-enoyl-CoA; 6-Hydroxycyclohex-1-ene-1-carbonyl-CoA; Cyclohexa-2,5-diene-1-carbonyl-CoA; Cyclohexa-1,4-diene-1-carbonyl-CoA; Cyclohex-1-ene-1-carbonyl-CoA; 2-Hydroxycyclohexane-1-carbonyl-CoA; 2-Oxocyclohexane-1-carbonyl-CoA; 6-Oxocyclohex-1-ene-1-carbonyl-CoA; Cyclohexane-1-carboxylate; Cyclohexane-1-carbonyl-CoA; 5-Carboxy-2-pentenoyl-CoA; (S)-5-Oxo-2,5-dihydrofuran-2-acetate; 3,4-Didehydroadipyl-CoA; 3,4-Didehydroadipyl-CoA semialdehyde; 2,3-Epoxy-2,3-dihydrobenzoyl-CoA; 2,6-Dihydroxybenzoate; cis-4-Hydroxycyclohexane-1-carboxylate; 4-Oxocyclohex-2-ene-1-carboxylate; 4-Oxocyclohex-2,5-dienecarboxylate

The pathway described above: Benzoate degradation - Burkholderia glumae BGR1
KEGG pathway bgl00362
Class: Metabolism > Xenobiotics biodegradation and metabolism

[Modules complete in this genome]
* Catechol ortho-cleavage, catechol => 3-oxoadipate (M00568)

[Related pathways]
* Glycolysis / Gluconeogenesis; Citrate cycle (TCA cycle); Tyrosine metabolism; Phenylalanine metabolism; Chlorocyclohexane and chlorobenzene degradation; Aminobenzoate degradation; Folate biosynthesis
